Pyridoxine 5'-phosphate biosynthesis in Blastococcus colisei

Class: Cofactor biosynthesis. Proteins placed by automatic annotation (unreviewed entries).

Sub-pathway: pyridoxine 5'-phosphate from D-erythrose 4-phosphate
Step 3 of 5: phosphoserine transaminase (EC 2.6.1.52). Genes: serC (FHU33_4289, A0A543P0K3)
  4-(phosphooxy)-L-threonine + 2-oxoglutarate = (R)-3-hydroxy-2-oxo-4-phosphooxybutanoate + L-glutamate [RHEA:16573]
  O-phospho-L-serine + 2-oxoglutarate = 3-phosphooxypyruvate + L-glutamate [RHEA:14329]
